A KEGG organism pathway
Organism: Massilia litorea (Prokaryotes > Bacteria > Betaproteobacteria > Massilia)
Derived from the reference map by orthology, which does not show that the pathway is active here.

Reactions
* Squalene <=> Diploptene (R07322, EC 5.4.99.17). Catalysed by squalene-hopene/tetraprenyl-beta-curcumene cyclase: shc (LPB04_14425).
* Squalene => Diplopterol. Squalene + H2O <=> Diplopterol (R07323, EC 4.2.1.129). Catalysed by squalene-hopene/tetraprenyl-beta-curcumene cyclase: shc.

Name of this pathway: Sesquiterpenoid and triterpenoid biosynthesis - Massilia litorea
KEGG pathway mlir00909
Class: Metabolism > Metabolism of terpenoids and polyketides
